# External stimuli response > pathogen > effector-triggered immunity (ETI) network > EDS1-PAD4/SAG101 signalling heterodimers

Organism: Citrus clementina
Source: MapMan bin assignment (PLAZA 5.0)

External stimuli response > pathogen > effector-triggered immunity (ETI) network > EDS1-PAD4/SAG101 signalling heterodimers > component EDS1 (5):
LOC18040580, LOC18040598, LOC18049924, LOC18042675, LOC18040572

External stimuli response > pathogen > effector-triggered immunity (ETI) network > EDS1-PAD4/SAG101 signalling heterodimers > component PAD4 (1):
- LOC18042675 (lipase-like PAD4)

External stimuli response > pathogen > effector-triggered immunity (ETI) network > EDS1-PAD4/SAG101 signalling heterodimers > component SAG101 (1):
- LOC18038861 (senescence-associated carboxylesterase 101)

Identifier: 26.9.2.4
Parent bin: External stimuli response > pathogen > effector-triggered immunity (ETI) network
Child terms with annotated genes: External stimuli response > pathogen > effector-triggered immunity (ETI) network > EDS1-PAD4/SAG101 signalling heterodimers > component EDS1 (5); External stimuli response > pathogen > effector-triggered immunity (ETI) network > EDS1-PAD4/SAG101 signalling heterodimers > component PAD4 (1); External stimuli response > pathogen > effector-triggered immunity (ETI) network > EDS1-PAD4/SAG101 signalling heterodimers > component SAG101 (1)
